Organism: Sphingorhabdus pulchriflava. Proteins placed by automatic annotation (unreviewed entries).

Sub-pathway: L-cysteine from L-serine
Step 2 of 2: cysteine synthase (EC 2.5.1.47). Genes: cysK (DXH95_06790, A0A371BI38)
  O-acetyl-L-serine + hydrogen sulfide = L-cysteine + acetate [RHEA:14829]

Pathway: L-cysteine biosynthesis (amino-acid biosynthesis) in Sphingorhabdus pulchriflava.
